A KEGG organism pathway
Organism: Rhodococcoides fascians D188 (Prokaryotes > Bacteria > Actinomycetota > Rhodococcoides)
Derived from the reference map by orthology, which does not show that the pathway is active here.

## Genes
* uvrD1 (A3L23_00615): ATP-dependent DNA helicase UvrD1 [K03657; EC 5.6.2.4]
* uvrD2 (A3L23_04836): ATP-dependent DNA helicase UvrD2 [K03657; EC 5.6.2.4]
* pcrA_1 (A3L23_04841): ATP-dependent DNA helicase PcrA [K03657; EC 5.6.2.4]
* xseA (A3L23_03020): Exodeoxyribonuclease 7 large subunit [K03601; EC 3.1.11.6]
* xseB (A3L23_03019): Exodeoxyribonuclease 7 small subunit [K03602; EC 3.1.11.6]
* ssb_1 (A3L23_01733): Single-stranded DNA-binding protein [K03111]
* ssb_2 (A3L23_03686): Single-stranded DNA-binding protein [K03111]
* dnaE1 (A3L23_03970): DNA polymerase III subunit alpha [K02337; EC 2.7.7.7]
* dnaN (A3L23_01820): DNA polymerase III subunit beta [K02338; EC 2.7.7.7]
* dnaX_1 (A3L23_02331): DNA polymerase III subunit gamma/tau [K02343; EC 2.7.7.7]
* A3L23_03767: hypothetical protein [K02340; EC 2.7.7.7]
* dnaX_2 (A3L23_02420): DNA polymerase III subunit gamma/tau [K02341; EC 2.7.7.7]
* dnaQ (A3L23_03496): DNA polymerase III subunit epsilon [K02342; EC 2.7.7.7]
* polC (A3L23_03912): DNA polymerase III PolC-type [K02342; EC 2.7.7.7]
* ligA (A3L23_04750): DNA ligase A [K01972; EC 6.5.1.2]

This pathway is Mismatch repair - Rhodococcoides fascians D188.
KEGG pathway rfa03430
Class: Genetic Information Processing > Replication and repair
